MapMan bin: Vesicle trafficking > post-Golgi trafficking > vesicle tethering > RAB-GTPase activation
Species: Aquilegia oxysepala
Database: MapMan bin assignment (PLAZA 5.0)
Identifier: 22.3.4.2
Parent bin: Vesicle trafficking > post-Golgi trafficking > vesicle tethering
Child terms with annotated genes: Vesicle trafficking > post-Golgi trafficking > vesicle tethering > RAB-GTPase activation > RAB-GTPase-activating protein (RAB-GAP) (16)

Vesicle trafficking > post-Golgi trafficking > vesicle tethering > RAB-GTPase activation > RAB-GTPase-activating protein (RAB-GAP) (16):
Aqoxy1G04067, Aqoxy2G01847, Aqoxy2G01897, Aqoxy2G03695, Aqoxy2G03905, Aqoxy2G04150, Aqoxy3G00620, Aqoxy4G00321, Aqoxy4G01974, Aqoxy4G03131, Aqoxy4G03138, Aqoxy5G04263, Aqoxy7G00021, Aqoxy7G02785, Aqoxy7G03655, Aqoxy7G03693
